Type II secretion/Type IV pili in candidate division Kazan bacterium GW2011 GWA1 50 15

Genome GCA_001029795.1 (Other_Bacteria); 1 of 27 orthologous groups present.

- GspE, Type II secretion system/type IV pilus assembly ATPase GspE/PulE/PilB (COG2804): VE98_C0001G0467 (AKM84921.1, 345 aa), VE98_C0001G0555 (AKM85009.1, 546 aa)
Not found in this genome: EpsS (COG6003), FimT (COG4970), GspC (COG3031), GspD (COG1450), GspF (COG1459), GspL (COG4972), GspM (COG3166), GspN (COG6001), GspO (COG1989), GspO (COG2165), GspS (COG6002), ComE (COG4796), PulJ (COG4795), PilO (COG3167), FimV (COG3170), PilA (COG4969), PilE (COG4968), PilF (COG3063), PilJ (COG6004), PilT (COG2805), PilV (COG4967), PilW (COG4966), PilX (COG4726), PilY1 (COG3419), PilX2 (COG6006), PilY2 (COG6005)
